Lipopolysaccharide biosynthesis - Synechocystis sp. PCC 6803
KEGG pathway syz00540
Organism: Synechocystis sp. PCC 6803 (Prokaryotes > Bacteria > Cyanobacteriota > Synechocystis)
Genes are placed on KEGG's reference pathway by orthology. The organism may not use every step.
Class: Metabolism > Glycan biosynthesis and metabolism

Reactions:
UDP-N-acetyl-alpha-D-glucosamine => UDP-3-O-(3-hydroxytetradecanoyl)-N-acetylglucosamine. (3R)-3-Hydroxytetradecanoyl-[acyl-carrier protein] + UDP-N-acetyl-alpha-D-glucosamine <=> Acyl-carrier protein + UDP-3-O-(3-hydroxytetradecanoyl)-N-acetylglucosamine (R04567, EC 2.3.1.129). Catalysed by UDP-N-acetylglucosamine acyltransferase: lpxA (MYO_124530).
UDP-3-O-(3-hydroxytetradecanoyl)-N-acetylglucosamine => UDP-3-O-(3-hydroxytetradecanoyl)-D-glucosamine. UDP-3-O-(3-hydroxytetradecanoyl)-N-acetylglucosamine + H2O <=> UDP-3-O-(3-hydroxytetradecanoyl)-D-glucosamine + Acetate (R04587, EC 3.5.1.108). Catalysed by UDP-3-O-[3-hydroxymyristoyl] N-acetylglucosamine deacetylase: lpxC (MYO_14360).
UDP-3-O-(3-hydroxytetradecanoyl)-D-glucosamine => UDP-2,3-bis(3-hydroxytetradecanoyl)glucosamine. UDP-3-O-(3-hydroxytetradecanoyl)-D-glucosamine + (3R)-3-Hydroxytetradecanoyl-[acyl-carrier protein] <=> UDP-2,3-bis(3-hydroxytetradecanoyl)glucosamine + Acyl-carrier protein (R04550, EC 2.3.1.191). Catalysed by UDP-3-O-[3-hydroxymyristoyl] glucosamine N-acyltransferase: lpxD (MYO_121760).
UDP-2,3-bis(3-hydroxytetradecanoyl)glucosamine + Lipid X => Lipid A disaccharide. UDP-2,3-bis(3-hydroxytetradecanoyl)glucosamine + Lipid X <=> UDP + Lipid A disaccharide (R04606, EC 2.4.1.182). Catalysed by lipid-A-disaccharide synthase: lpxB (MYO_122550).
